MapMan bin: Coenzyme metabolism > biotin biosynthesis > biotin:protein ligase
Species: Eragrostis curvula
Database: MapMan bin assignment (PLAZA 5.0)
Identifier: 7.6.4
Parent bin: Coenzyme metabolism > biotin biosynthesis

Genes assigned to this bin (3):
- EJB05_45686
- EJB05_24474
- EJB05_24449
